# Carbapenem biosynthesis - Sinorhizobium sojae
KEGG pathway esj00332
Organism: Sinorhizobium sojae (Prokaryotes > Bacteria > Alphaproteobacteria > Sinorhizobium)
Genes are placed on KEGG's reference pathway by orthology. The organism may not use every step.
Class: Metabolism > Biosynthesis of other secondary metabolites

[Reactions]
* L-Glutamate => L-Glutamyl 5-phosphate. ATP + L-Glutamate <=> ADP + L-Glutamyl 5-phosphate (R00239, EC 2.7.2.11). Catalysed by glutamate 5-kinase: SJ05684_c32130.
* L-Glutamyl 5-phosphate => L-Glutamate 5-semialdehyde. L-Glutamate 5-semialdehyde + Orthophosphate + NADP+ <=> L-Glutamyl 5-phosphate + NADPH + H+ (R03313, EC 1.2.1.41). Catalysed by glutamate-5-semialdehyde dehydrogenase: SJ05684_c32120.
